Ubiquinone and other terpenoid-quinone biosynthesis - Stenotrophomonas maltophilia K279a
KEGG pathway sml00130
Organism: Stenotrophomonas maltophilia K279a (Prokaryotes > Bacteria > other Gammaproteobacteria > Stenotrophomonas)
Genes are placed on KEGG's reference pathway by orthology. The organism may not use every step.
Class: Metabolism > Metabolism of cofactors and vitamins

Ubiquinone (UQ), also called coenzyme Q, and plastoquinone (PQ) are electron carriers in oxidative phosphorylation and photosynthesis, respectively. The quinoid nucleus of ubiquinone is derived from the shikimate pathway; 4-hydroxybenzoate is directly formed from chorismate in bacteria, while it can be formed from either chorismate or tyrosine in yeast. The following biosynthesis of terpenoid moiety involves reactions of prenylation, decarboxylation, and three hydroxylations alternating with three methylations. The order of these reactions are somewhat different between bacteria and yeast. Phylloquinone (vitamin K1), menaquinone (vitamin K2), and tocopherol (vitamin E) are fat-soluble vitamins. Phylloquinone is a compound present in all photosynthetic plants serving as a cofactor for photosystem I-mediated electron transport. Menaquinone is an obligatory component of the electron-transfer pathway in bacteria.

## Ubiquinone biosynthesis, prokaryotes, chorismate (+ polyprenyl-PP) => ubiquinol (module M00117, partly present)
1. Chorismate <=> 4-Hydroxybenzoate. Reaction R01302. No gene is listed for this step.
2. 4-Hydroxybenzoate + all-trans-Polyprenyl diphosphate => 4-Hydroxy-3-polyprenylbenzoate. all-trans-Polyprenyl diphosphate + 4-Hydroxybenzoate <=> 4-Hydroxy-3-polyprenylbenzoate + Diphosphate (R05000, EC 2.5.1.39). Catalysed by 4-hydroxybenzoate polyprenyltransferase: ubiA (Smlt4422).
3. 4-Hydroxy-3-polyprenylbenzoate => 2-Polyprenylphenol. Reaction R04985. No gene is listed for this step.
4. 2-Polyprenylphenol => 2-Polyprenyl-6-hydroxyphenol. Reaction R08768. No gene is listed for this step.
5. 2-Polyprenyl-6-hydroxyphenol => 2-Polyprenyl-6-methoxyphenol. 2-Polyprenyl-6-hydroxyphenol + S-Adenosyl-L-methionine <=> 2-Polyprenyl-6-methoxyphenol + S-Adenosyl-L-homocysteine (R08769, EC 2.1.1.222). Catalysed by 2-polyprenyl-6-hydroxyphenyl methylase / 3-demethylubiquinone-9 3-methyltransferase: ubiG (Smlt3314).
6. 2-Polyprenyl-6-methoxyphenol => 2-Methoxy-6-all-trans-polyprenyl-1,4-benzoquinol. 2-Polyprenyl-6-methoxyphenol + Oxygen <=> 2-Methoxy-6-all-trans-polyprenyl-1,4-benzoquinol + H2O (R12658, EC 1.14.13.-). Catalysed by 2-octaprenyl-6-methoxyphenol hydroxylase: visB (Smlt0825).
7. 2-Methoxy-6-all-trans-polyprenyl-1,4-benzoquinol => 5-Methoxy-2-methyl-3-(all-trans-polyprenyl)benzene-1,4-diol. S-Adenosyl-L-methionine + 2-Methoxy-6-all-trans-polyprenyl-1,4-benzoquinol <=> S-Adenosyl-L-homocysteine + 5-Methoxy-2-methyl-3-(all-trans-polyprenyl)benzene-1,4-diol (R09737, EC 2.1.1.201). Catalysed by demethylmenaquinone methyltransferase / 2-methoxy-6-polyprenyl-1,4-benzoquinol methylase: ubiE (Smlt4065).
8. 5-Methoxy-2-methyl-3-(all-trans-polyprenyl)benzene-1,4-diol => 3-Demethylubiquinol. 5-Methoxy-2-methyl-3-(all-trans-polyprenyl)benzene-1,4-diol + Reduced acceptor + Oxygen <=> 3-Demethylubiquinol + Acceptor + H2O (R12067, EC 1.14.99.60). Catalysed by 3-demethoxyubiquinol 3-hydroxylase: ubiF (Smlt0826); 3-demethoxyubiquinol 3-hydroxylase: Smlt4303.
9. 3-Demethylubiquinol => Ubiquinol. S-Adenosyl-L-methionine + 3-Demethylubiquinol <=> S-Adenosyl-L-homocysteine + Ubiquinol (R12657, EC 2.1.1.64). Catalysed by 2-polyprenyl-6-hydroxyphenyl methylase / 3-demethylubiquinone-9 3-methyltransferase: ubiG.

## Further reactions
Chorismate <=> Isochorismate (R01717, EC 5.4.4.2). Catalysed by isochorismate synthase: entC (Smlt2822).
1,4-Dihydroxy-2-naphthoyl-CoA => 1,4-Dihydroxy-2-naphthoate. 1,4-Dihydroxy-2-naphthoyl-CoA + H2O <=> 1,4-Dihydroxy-2-naphthoate + CoA (R07262, EC 3.1.2.28). Catalysed by 1,4-dihydroxy-2-naphthoyl-CoA hydrolase: Smlt0143.
Demethylmenaquinol => Menaquinol. Demethylmenaquinol + S-Adenosyl-L-methionine <=> Menaquinol + S-Adenosyl-L-homocysteine (R09736, EC 2.1.1.163). Catalysed by demethylmenaquinone methyltransferase / 2-methoxy-6-polyprenyl-1,4-benzoquinol methylase: ubiE.
Phylloquinone => Phylloquinol. Phylloquinone + NADH + H+ <=> Phylloquinol + NAD+ (R03816, EC 1.6.5.2). Catalysed by NAD(P)H dehydrogenase (quinone): Smlt1299, Smlt4235, Smlt2214, Smlt2984; NAD(P)H dehydrogenase (quinone): Smlt0864.
Links 2-Polyprenyl-3-methyl-6-methoxy-1,4-benzoquinone and 2-Polyprenyl-3-methyl-5-hydroxy-6-methoxy-1,4-benzoquinone. 2-Polyprenyl-3-methyl-6-methoxy-1,4-benzoquinone + Reduced acceptor + Oxygen <=> 2-Polyprenyl-3-methyl-5-hydroxy-6-methoxy-1,4-benzoquinone + Acceptor + H2O (R08775, EC 1.14.13.-). Catalysed by 3-demethoxyubiquinol 3-hydroxylase: ubiF; 3-demethoxyubiquinol 3-hydroxylase: Smlt4303.
Menaquinone => Menaquinol. Menaquinone + H+ + NADH <=> Menaquinol + NAD+ (R02964, EC 1.6.5.2). Catalysed by NAD(P)H dehydrogenase (quinone): Smlt1299, Smlt4235, Smlt2214, Smlt2984; NAD(P)H dehydrogenase (quinone): Smlt0864.
3-(4-Hydroxyphenyl)pyruvate => Homogentisate. 3-(4-Hydroxyphenyl)pyruvate + Oxygen <=> Homogentisate + CO2 (R02521, EC 1.13.11.27). Catalysed by 4-hydroxyphenylpyruvate dioxygenase: Smlt4330.
2-Polyprenyl-6-methoxyphenol + Oxygen <=> 2-Polyprenyl-6-methoxy-1,4-benzoquinone + H2O (R08773, EC 1.14.13.-). Catalysed by 2-octaprenyl-6-methoxyphenol hydroxylase: visB.
2-Polyprenyl-6-methoxy-1,4-benzoquinone + S-Adenosyl-L-methionine <=> 2-Polyprenyl-3-methyl-6-methoxy-1,4-benzoquinone + S-Adenosyl-L-homocysteine (R08774). Catalysed by demethylmenaquinone methyltransferase / 2-methoxy-6-polyprenyl-1,4-benzoquinol methylase: ubiE.

## Compounds on the reference map, across all species
L-Tyrosine; 4-Hydroxybenzoate; p-Coumaroyl-CoA; Chorismate; Geranyl diphosphate; Geranylgeranyl diphosphate; Ubiquinol; trans-Cinnamate; Homogentisate; 4-Coumarate; Menaquinone; Isochorismate; 3-(4-Hydroxyphenyl)pyruvate; Phylloquinone; alpha-Tocopherol; gamma-Tocopherol; 2-Succinylbenzoate; 4-Hydroxybenzoyl-CoA; 2-Succinylbenzoyl-CoA; Phylloquinol; 1,4-Dihydroxy-2-naphthoate; (R)-3-(4-Hydroxyphenyl)lactate; 4-(beta-D-Glucosyloxy)benzoate; all-trans-Nonaprenyl diphosphate; Phytyl diphosphate; 2-Polyprenylphenol; (1R,6R)-6-Hydroxy-2-succinylcyclohexa-2,4-diene-1-carboxylate; Menaquinol; all-trans-Polyprenyl diphosphate; 4-Hydroxy-3-polyprenylbenzoate; Vitamin K1 epoxide; Spirodilactone; Geranylhydroquinone; 2-Phytyl-1,4-naphthoquinone; delta-Tocopherol; beta-Tocopherol; alpha-Tocotrienol; beta-Tocotrienol; gamma-Tocotrienol; delta-Tocotrienol; 1,4-Dihydroxy-2-naphthoyl-CoA; 2-Methyl-6-phytylquinol; 2,3-Dimethyl-5-phytylquinol; 2-Succinyl-5-enolpyruvyl-6-hydroxy-3-cyclohexene-1-carboxylate; Plastoquinol-9; Futalosine; Dehypoxanthine futalosine; Cyclic dehypoxanthine futalosine; 1,4-Dihydroxy-6-naphthoate; Shikonin; 2-Polyprenyl-6-hydroxyphenol; 2-Polyprenyl-6-methoxyphenol; 3,4-Dihydroxy-5-polyprenylbenzoate; 3-Methoxy-4-hydroxy-5-polyprenylbenzoate; 2-Methyl-6-solanyl-1,4-benzoquinol; Geranyl-hydroxybenzoate; 3''-Hydroxy-geranylhydroquinone; Deoxyshikonin; Dihydroechinofuran; Dihydroshikonofuran; Demethylmenaquinol; 2-Methoxy-6-all-trans-polyprenyl-1,4-benzoquinol; 5-Methoxy-2-methyl-3-(all-trans-polyprenyl)benzene-1,4-diol; 2,3-Epoxymenaquinone; 6-Geranylgeranyl-2-methylbenzene-1,4-diol; 6-Geranylgeranyl-2,3-dimethylbenzene-1,4-diol; 3-[(1-Carboxyvinyl)oxy]benzoate; 6-Amino-6-deoxyfutalosine; Demethylphylloquinol; 3-Demethylubiquinol; 2-Carboxy-1,4-naphthoquinone

## Related pathways
Oxidative phosphorylation; Phenylalanine, tyrosine and tryptophan biosynthesis; Terpenoid backbone biosynthesis
